Arginine and proline metabolism - Melioribacter roseus
KEGG pathway mro00330
Organism: Melioribacter roseus (Prokaryotes > Bacteria > Ignavibacteriota > Melioribacter)
The steps and any description are KEGG's general ones. This genome's genes are matched to them by orthology.
Class: Metabolism > Amino acid metabolism

Proline metabolism (module M00972, complete in this genome):
Step 1: L-Ornithine <=> L-Glutamate 5-semialdehyde. L-Ornithine + 2-Oxoglutarate <=> L-Glutamate 5-semialdehyde + L-Glutamate (R00667, EC 2.6.1.13). Catalysed by ornithine--oxo-acid transaminase: MROS_1660.
Step 2: L-Glutamate 5-semialdehyde <=> (S)-1-Pyrroline-5-carboxylate. L-Glutamate 5-semialdehyde <=> (S)-1-Pyrroline-5-carboxylate + H2O (R03314). Non-enzymatic.
Step 3: (S)-1-Pyrroline-5-carboxylate <=> L-Proline. L-Proline + NAD+ <=> (S)-1-Pyrroline-5-carboxylate + NADH + H+ (R01248, EC 1.5.1.2). Catalysed by pyrroline-5-carboxylate reductase: MROS_0231. Alternatively: L-Proline + NADP+ <=> (S)-1-Pyrroline-5-carboxylate + NADPH + H+ (R01251, EC 1.5.1.2). Catalysed by pyrroline-5-carboxylate reductase: MROS_0231.
Step 4: L-Proline => (S)-1-Pyrroline-5-carboxylate. L-Proline + Quinone <=> (S)-1-Pyrroline-5-carboxylate + Hydroquinone (R01253, EC 1.5.5.2). Catalysed by proline dehydrogenase: MROS_0061.

Proline biosynthesis, glutamate => proline (module M00015, complete in this genome):
Step 1: L-Glutamate => L-Glutamyl 5-phosphate. ATP + L-Glutamate <=> ADP + L-Glutamyl 5-phosphate (R00239, EC 2.7.2.11). Catalysed by glutamate 5-kinase: MROS_1282.
Step 2: L-Glutamyl 5-phosphate => L-Glutamate 5-semialdehyde. L-Glutamate 5-semialdehyde + Orthophosphate + NADP+ <=> L-Glutamyl 5-phosphate + NADPH + H+ (R03313, EC 1.2.1.41). Catalysed by glutamate-5-semialdehyde dehydrogenase: MROS_1281.
Step 3: L-Glutamate 5-semialdehyde <=> (S)-1-Pyrroline-5-carboxylate. L-Glutamate 5-semialdehyde <=> (S)-1-Pyrroline-5-carboxylate + H2O (R03314). Non-enzymatic.
Step 4: (S)-1-Pyrroline-5-carboxylate <=> L-Proline. Reaction R01251 (MROS_0231), as in step 3 of module M00972.

Polyamine biosynthesis, arginine => agmatine => putrescine => spermidine (module M00133, partly present):
Step 1: L-Arginine => Agmatine. L-Arginine <=> Agmatine + CO2 (R00566, EC 4.1.1.19). Catalysed by arginine decarboxylase: MROS_2589.
Step 2: Agmatine => Putrescine. Reaction R01157. No gene is listed for this step.
Step 3: New starting compound: S-Adenosyl-L-methionine => S-Adenosylmethioninamine. Reaction R00178. No gene is listed for this step.
Step 4: S-Adenosylmethioninamine + Putrescine => Spermidine. S-Adenosylmethioninamine + Putrescine <=> 5'-Methylthioadenosine + Spermidine (R01920, EC 2.5.1.16). Catalysed by spermidine synthase: MROS_1669.

Further reactions:
  L-Glutamate 5-semialdehyde => L-Glutamate. L-Glutamate 5-semialdehyde + NADP+ + H2O <=> L-Glutamate + NADPH + H+ (R13148, EC 1.2.1.88). Catalysed by 1-pyrroline-5-carboxylate dehydrogenase: MROS_1206.
  N1-(3-Aminopropyl)agmatine => Urea + Spermidine. N1-(3-Aminopropyl)agmatine + H2O <=> Spermidine + Urea (R10347, EC 3.5.3.24). Catalysed by N1-aminopropylagmatine ureohydrolase: MROS_2717.
  L-Glutamate 5-semialdehyde => L-Glutamate. L-Glutamate 5-semialdehyde + NAD+ + H2O <=> L-Glutamate + NADH + H+ (R00245, EC 1.2.1.88). Catalysed by 1-pyrroline-5-carboxylate dehydrogenase: MROS_1206.
  (S)-1-Pyrroline-5-carboxylate => L-Glutamate. (S)-1-Pyrroline-5-carboxylate + NAD+ + 2 H2O <=> L-Glutamate + NADH + H+ (R00707, EC 1.2.1.88). Catalysed by 1-pyrroline-5-carboxylate dehydrogenase: MROS_1206.
  L-1-Pyrroline-3-hydroxy-5-carboxylate => Hydroxyproline. Hydroxyproline + NAD+ <=> L-1-Pyrroline-3-hydroxy-5-carboxylate + NADH + H+ (R03291, EC 1.5.1.2). Catalysed by pyrroline-5-carboxylate reductase: MROS_0231.
  L-1-Pyrroline-3-hydroxy-5-carboxylate => Hydroxyproline. Hydroxyproline + NADP+ <=> L-1-Pyrroline-3-hydroxy-5-carboxylate + NADPH + H+ (R03293, EC 1.5.1.2). Catalysed by pyrroline-5-carboxylate reductase: MROS_0231.
  L-4-Hydroxyglutamate semialdehyde => L-erythro-4-Hydroxyglutamate. L-erythro-4-Hydroxyglutamate + NADH + H+ <=> L-4-Hydroxyglutamate semialdehyde + NAD+ + H2O (R05051, EC 1.2.1.88). Catalysed by 1-pyrroline-5-carboxylate dehydrogenase: MROS_1206.
  L-erythro-4-Hydroxyglutamate => (4R)-4-Hydroxy-2-oxoglutarate. L-erythro-4-Hydroxyglutamate + 2-Oxoglutarate <=> (4R)-4-Hydroxy-2-oxoglutarate + L-Glutamate (R05052, EC 2.6.1.1). Catalysed by aspartate aminotransferase: MROS_1373, MROS_1626.
  L-1-Pyrroline-3-hydroxy-5-carboxylate => L-erythro-4-Hydroxyglutamate. L-1-Pyrroline-3-hydroxy-5-carboxylate + NAD+ + 2 H2O <=> L-erythro-4-Hydroxyglutamate + NADH + H+ (R04444, EC 1.2.1.88). Catalysed by 1-pyrroline-5-carboxylate dehydrogenase: MROS_1206.
  L-1-Pyrroline-3-hydroxy-5-carboxylate => L-erythro-4-Hydroxyglutamate. L-1-Pyrroline-3-hydroxy-5-carboxylate + NADP+ + 2 H2O <=> L-erythro-4-Hydroxyglutamate + NADPH + H+ (R04445, EC 1.2.1.88). Catalysed by 1-pyrroline-5-carboxylate dehydrogenase: MROS_1206.

Modules complete in this genome:
  Proline biosynthesis, glutamate => proline (M00015)
  Proline degradation, proline => glutamate (M00970)
  Proline metabolism (M00972)
